# Acarbose and validamycin biosynthesis - Halomonas aestuarii
KEGG pathway hsi00525
Organism: Halomonas aestuarii (Prokaryotes > Bacteria > other Gammaproteobacteria > Halomonas)
Derived from the reference map by orthology, which does not show that the pathway is active here.
Class: Metabolism > Biosynthesis of other secondary metabolites

[Reactions]
- D-Glucose 1-phosphate => dTDP-glucose. dTTP + D-Glucose 1-phosphate <=> Diphosphate + dTDP-glucose (R02328, EC 2.7.7.24). Catalysed by glucose-1-phosphate thymidylyltransferase: BOX17_14715.
- dTDP-glucose => dTDP-4-oxo-6-deoxy-D-glucose. dTDP-glucose <=> dTDP-4-oxo-6-deoxy-D-glucose + H2O (R06513, EC 4.2.1.46). Catalysed by dTDP-glucose 4,6-dehydratase: BOX17_14705.
